Organism: Helicobacter typhlonius. Proteins placed by automatic annotation (unreviewed entries).

Sub-pathway: L-leucine from 3-methyl-2-oxobutanoate
Step 1 of 4: 2-isopropylmalate synthase (EC 2.3.3.13). Genes: leuA (LS75_004280, A0A099UFE1)
  3-methyl-2-oxobutanoate + acetyl-CoA + H2O = (2S)-2-isopropylmalate + CoA + H(+) [RHEA:21524]
Step 2 of 4: 3-isopropylmalate dehydratase (EC 4.2.1.33). Genes: leuD (LS75_004255, A0A099UE13), leuC (LS75_004270, A0A0S4Q002)
  (2R,3S)-3-isopropylmalate = (2S)-2-isopropylmalate [RHEA:32287]
Step 3 of 4: 3-isopropylmalate dehydrogenase (EC 1.1.1.85). Genes: leuB (LS75_004250, A0A099UFD7)
  (2R,3S)-3-isopropylmalate + NAD(+) = 4-methyl-2-oxopentanoate + CO2 + NADH [RHEA:32271]
Step 4 of 4: branched-chain-amino-acid transaminase (EC 2.6.1.42). Genes: ilvE (LS75_001810, A0A099UH05)
  L-valine + 2-oxoglutarate = 3-methyl-2-oxobutanoate + L-glutamate [RHEA:24813]
  L-isoleucine + 2-oxoglutarate = (S)-3-methyl-2-oxopentanoate + L-glutamate [RHEA:24801]
  L-leucine + 2-oxoglutarate = 4-methyl-2-oxopentanoate + L-glutamate [RHEA:18321]

Pathway: L-leucine biosynthesis (amino-acid biosynthesis) in Helicobacter typhlonius.
